A KEGG organism pathway
Organism: Plasmodium malariae (Eukaryotes > Protists > Alveolates > Apicomplexans)
Genes are placed on KEGG's reference pathway by orthology. The organism may not use every step.

Reactions
Ammonia => L-Glutamine. ATP + L-Glutamate + Ammonia <=> ADP + Orthophosphate + L-Glutamine (R00253, EC 6.3.1.2). Catalysed by glutamine synthetase: PMUG01_07034100.
L-Glutamine => Carbamoyl phosphate. 2 ATP + L-Glutamine + HCO3- + H2O <=> 2 ADP + Orthophosphate + L-Glutamate + Carbamoyl phosphate (R00575, EC 6.3.5.5). Catalysed by carbamoyl-phosphate synthase: PMUG01_14024900.
L-Arginine => L-Ornithine + Urea. L-Arginine + H2O <=> L-Ornithine + Urea (R00551, EC 3.5.3.1). Catalysed by arginase: PMUG01_07018100.
L-Glutamate <=> Ammonia. L-Glutamate + NAD+ + H2O <=> 2-Oxoglutarate + Ammonia + NADH + H+ (R00243, EC 1.4.1.2). Catalysed by glutamate dehydrogenase: GDH3 (PMUG01_01029900).
L-Glutamate <=> Ammonia. L-Glutamate + NADP+ + H2O <=> 2-Oxoglutarate + Ammonia + NADPH + H+ (R00248, EC 1.4.1.4). Catalysed by glutamate dehydrogenase (NADP+): PMUG01_13029400, GDH1 (PMUG01_13041900).
L-Glutamine => Ammonia. L-Glutamine + H2O <=> L-Glutamate + Ammonia (R00256, EC 6.3.5.5). Catalysed by carbamoyl-phosphate synthase: PMUG01_14024900.
2-Oxoglutarate => L-Glutamate. L-Aspartate + 2-Oxoglutarate <=> Oxaloacetate + L-Glutamate (R00355, EC 2.6.1.1). Catalysed by aspartate aminotransferase, mitochondrial: AspAT (PMUG01_04027900).

The pathway described above: Arginine biosynthesis - Plasmodium malariae
KEGG pathway pmal00220
Class: Metabolism > Amino acid metabolism
